A KEGG organism pathway
Organism: Burkholderia pyrrocinia (Prokaryotes > Bacteria > Betaproteobacteria > Burkholderia)
Projected from a reference pathway through KEGG orthologs, so not all of it need apply to this organism.

Reactions
  Naringenin <=> 5,7,8-Trihydroxy-2-(4-hydroxyphenyl)-2,3-dihydro-4H-chromen-4-one (R13074). Catalysed by naringenin degradation protein FdeD: ABD05_25130; naringenin degradation protein FdeE: ABD05_25135.
  5,7,8-Trihydroxy-2-(4-hydroxyphenyl)-2,3-dihydro-4H-chromen-4-one <=> (2E,4E)-2,4-Dihydroxy-4-[6-(4-hydroxyphenyl)-2,4-dioxodihydro-2H-pyran-3(4H)-ylidene]but-2-enoate (R13075). Catalysed by naringenin degradation protein FdeC: ABD05_25125; naringenin degradation protein FdeH: ABD05_25150.
  (2E,4E)-2,4-Dihydroxy-4-[6-(4-hydroxyphenyl)-2,4-dioxodihydro-2H-pyran-3(4H)-ylidene]but-2-enoate => Oxaloacetate + 5-(4-Hydroxyphenyl)-3-oxovalero-delta-lactone. (2E,4E)-2,4-Dihydroxy-4-[6-(4-hydroxyphenyl)-2,4-dioxodihydro-2H-pyran-3(4H)-ylidene]but-2-enoate + H2O <=> 5-(4-Hydroxyphenyl)-3-oxovalero-delta-lactone + Oxaloacetate (R13076). Catalysed by naringenin degradation protein FdeJ: ABD05_25160.
  5-(4-Hydroxyphenyl)-3-oxovalero-delta-lactone => 5-Hydroxy-5-(4-hydroxyphenyl)-3-oxopentanoate. 5-(4-Hydroxyphenyl)-3-oxovalero-delta-lactone + H2O <=> 5-Hydroxy-5-(4-hydroxyphenyl)-3-oxopentanoate (R13077). Catalysed by naringenin degradation protein FdeB: ABD05_25120.
  5-Hydroxy-5-(4-hydroxyphenyl)-3-oxopentanoate => 4-Hydroxy-4-(4-hydroxyphenyl)-butan-2-one. 5-Hydroxy-5-(4-hydroxyphenyl)-3-oxopentanoate <=> 4-Hydroxy-4-(4-hydroxyphenyl)-butan-2-one + CO2 (R13078). Catalysed by naringenin degradation protein FdeI: ABD05_25155.
  4-Hydroxy-4-(4-hydroxyphenyl)-butan-2-one => 4-Hydroxycinnamoylmethane. 4-Hydroxy-4-(4-hydroxyphenyl)-butan-2-one <=> 4-Hydroxycinnamoylmethane + H2O (R13079). Catalysed by naringenin degradation protein FdeI: ABD05_25155.
  Daidzin => Daidzein. Daidzin + H2O <=> Daidzein + beta-D-Glucose (R13051, EC 3.2.1.21). Catalysed by beta-glucosidase: ABD05_02095, ABD05_29555; beta-glucosidase: ABD05_04755.
  Genistin => Genistein. Genistin + H2O <=> Genistein + beta-D-Glucose (R13052, EC 3.2.1.21). Catalysed by beta-glucosidase: ABD05_02095, ABD05_29555; beta-glucosidase: ABD05_04755.
  Isoquercitrin => Quercetin. Isoquercitrin + H2O <=> Quercetin + beta-D-Glucose (R13065, EC 3.2.1.21). Catalysed by beta-glucosidase: ABD05_02095, ABD05_29555; beta-glucosidase: ABD05_04755.
  Naringenin 7-O-beta-D-glucoside => Naringenin. Naringenin 7-O-beta-D-glucoside + H2O <=> Naringenin + beta-D-Glucose (R13081, EC 3.2.1.21). Catalysed by beta-glucosidase: ABD05_02095, ABD05_29555; beta-glucosidase: ABD05_04755.

Name of this pathway: Degradation of flavonoids - Burkholderia pyrrocinia
KEGG pathway bpyr00946
Class: Metabolism > Biosynthesis of other secondary metabolites

Flavonoids are polyphenolic compounds with the C6-C3-C6 skeleton structure. Natural flavonoids, including their O-glycoside and C-glycoside forms, are synthesized as plant secondary metabolites and thus ubiquitously found in foods of plant origin. Because of the potential health benefits of dietary flavonoids, there has been much interest in characterizing the involvement of gut microbiome and identifying key metabolites and their interactions. For example, equol metabolized from soy products is known to have estrogenic activity.
